# RNA biosynthesis > RNA polymerase II-dependent transcription > transcription initiation > SNAP snRNA transcription factor complex > component SNAPC4

Organism: Setaria viridis
Source: MapMan bin assignment (PLAZA 5.0)

Genes assigned to this bin (1):
- LOC117843711 (uncharacterized LOC117843711)

Identifier: 15.3.3.7.3
Parent bin: RNA biosynthesis > RNA polymerase II-dependent transcription > transcription initiation > SNAP snRNA transcription factor complex
